Pathway: O-Antigen nucleotide sugar biosynthesis - Oryza sativa japonica (Japanese rice)
KEGG pathway osa00541
Organism: Oryza sativa japonica (Japanese rice) (Eukaryotes > Plants > Monocots > Grass family)
Genes are placed on KEGG's reference pathway by orthology. The organism may not use every step.
Class: Metabolism > Glycan biosynthesis and metabolism

UDP-L-Rha biosynthesis, UDP-Glc => UDP-L-Rha (module M01021, complete in this genome):
Step 1: UDP-glucose => UDP-4-dehydro-6-deoxy-D-glucose. UDP-glucose <=> UDP-4-dehydro-6-deoxy-D-glucose + H2O (R00293, EC 4.2.1.76). Catalysed by UDP-glucose 4,6-dehydratase: 4332425.
Step 2: UDP-4-dehydro-6-deoxy-D-glucose <=> UDP-4-keto-rhamnose (R08704, EC 1.1.1.-, 5.1.3.-). Catalysed by 3,5-epimerase/4-reductase: 9267465.
Step 3: UDP-4-keto-rhamnose => UDP-L-rhamnose. UDP-4-keto-rhamnose + NADPH + H+ <=> UDP-L-rhamnose + NADP+ (R08705, EC 1.1.1.-). Catalysed by 3,5-epimerase/4-reductase: 9267465.

GDP-L-Fuc biosynthesis, GDP-Man => GDP-L-Fuc (module M01016, complete in this genome):
Step 1: GDP-mannose => GDP-4-dehydro-6-deoxy-D-mannose. GDP-mannose <=> GDP-4-dehydro-6-deoxy-D-mannose + H2O (R00888, EC 4.2.1.47). Catalysed by GDPmannose 4,6-dehydratase: 4340050.
Step 2: GDP-4-dehydro-6-deoxy-D-mannose => GDP-L-fucose. GDP-L-fucose + NADP+ <=> GDP-4-dehydro-6-deoxy-D-mannose + NADPH + H+ (R05692, EC 1.1.1.271). Catalysed by GDP-L-fucose synthase: OsJ_22190 (4341698), OsJ_22191 (4341699).

CMP-KDO biosynthesis, ribulose-5P => CMP-KDO (module M00063, partly present):
Step 1: D-Ribulose 5-phosphate <=> D-Arabinose 5-phosphate. D-Arabinose 5-phosphate <=> D-Ribulose 5-phosphate (R01530, EC 5.3.1.13). Catalysed by arabinose-5-phosphate isomerase: 4328364.
Step 2: D-Arabinose 5-phosphate => 3-Deoxy-D-manno-octulosonate 8-phosphate. 3-Deoxy-D-manno-octulosonate 8-phosphate + Orthophosphate <=> Phosphoenolpyruvate + D-Arabinose 5-phosphate + H2O (R03254, EC 2.5.1.55). Catalysed by 2-dehydro-3-deoxyphosphooctonate aldolase (KDO 8-P synthase): 4351779.
Step 3: 3-Deoxy-D-manno-octulosonate 8-phosphate => 3-Deoxy-D-manno-octulosonate. Reaction R03350. No gene is listed for this step.
Step 4: 3-Deoxy-D-manno-octulosonate => CMP-3-deoxy-D-manno-octulosonate. CTP + 3-Deoxy-D-manno-octulosonate <=> Diphosphate + CMP-3-deoxy-D-manno-octulosonate (R03351, EC 2.7.7.38). Catalysed by 3-deoxy-manno-octulosonate cytidylyltransferase (CMP-KDO synthetase): 4339603.

Further reactions:
UDP-glucose => UDP-glucuronate. UDP-glucose + H2O + 2 NAD+ <=> UDP-glucuronate + 2 NADH + 2 H+ (R00286, EC 1.1.1.22). Catalysed by UDPglucose 6-dehydrogenase: Os-UGD1 (4333156), Os-UGD2 (4333410), Os-UGD3 (4334169), Os-UGD4 (4352146), Os-UGD5 (4352147).
D-Mannose 1-phosphate <=> GDP-mannose. GTP + D-Mannose 1-phosphate <=> Diphosphate + GDP-mannose (R00885, EC 2.7.7.13). Catalysed by mannose-1-phosphate guanylyltransferase: OsJ_26535 (4327472), 4332014, OsJ_10274 (4332373), OsJ_04069 (4345021).
Ferricytochrome b5 => Ferrocytochrome b5. NADH + 2 Ferricytochrome b5 <=> NAD+ + 2 Ferrocytochrome b5 + H+ (R00100, EC 1.6.2.2). Catalysed by cytochrome-b5 reductase: 4327126, 4327480, 4339153.
D-Glucose 1-phosphate <=> UDP-glucose. UTP + D-Glucose 1-phosphate <=> Diphosphate + UDP-glucose (R00289, EC 2.7.7.64, 2.7.7.9). Catalysed by UTP--glucose-1-phosphate uridylyltransferase: 4326201, 4328091, 4347800; UDP-sugar pyrophosphorylase: P0596H10.4 (4341967); UTP---glucose-1-phosphate uridylyltransferase: 4339063.
N-Acetyl-alpha-D-glucosamine 1-phosphate => UDP-N-acetyl-alpha-D-glucosamine. UTP + N-Acetyl-alpha-D-glucosamine 1-phosphate <=> Diphosphate + UDP-N-acetyl-alpha-D-glucosamine (R00416, EC 2.7.7.23). Catalysed by UDP-N-acetylglucosamine/UDP-N-acetylgalactosamine diphosphorylase: 4336977, 4344934.

Compounds on the reference map, across all species:
UDP-glucose; UDP-N-acetyl-alpha-D-glucosamine; GDP-mannose; D-Glucose 1-phosphate; CMP-N-acetylneuraminate; UDP-glucuronate; D-Ribulose 5-phosphate; UDP-N-acetyl-D-galactosamine; N-Acetylneuraminate; D-Mannose 6-phosphate; GDP-L-fucose; CDP-glucose; D-Mannose 1-phosphate; N-Acetyl-D-mannosamine; dTDP-4-dehydro-beta-L-rhamnose; dTDP-glucose; Ferricytochrome b5; Ferrocytochrome b5; D-Arabinose 5-phosphate; UDP-N-acetyl-D-mannosamine; 3-Deoxy-D-manno-octulosonate; CDP-4-dehydro-6-deoxy-D-glucose; GDP-4-dehydro-6-deoxy-D-mannose; CDP-abequose; UDP-L-rhamnose; UDP-L-iduronate; GDP-6-deoxy-D-talose; GDP-6-deoxy-D-mannose; dTDP-6-deoxy-beta-L-talose; dTDP-L-rhamnose; N-Glycoloyl-neuraminate; CDP-3,6-dideoxy-D-glucose; CDP-3,6-dideoxy-D-mannose; CMP-N-glycoloylneuraminate; UDP-4-dehydro-6-deoxy-D-glucose; CMP-3-deoxy-D-manno-octulosonate; N-Acetyl-D-mannosamine 6-phosphate; dTDP-4-amino-4,6-dideoxy-D-glucose; CDP-4-dehydro-3,6-dideoxy-D-glucose; dTDP-4-amino-4,6-dideoxy-D-galactose; 3-Deoxy-D-manno-octulosonate 8-phosphate; N-Acetyl-alpha-D-glucosamine 1-phosphate; UDP-N-acetyl-2-amino-2-deoxy-D-glucuronate; UDP-2-acetamido-4-dehydro-2,6-dideoxyglucose; UDP-2-acetamido-4-amino-2,4,6-trideoxy-alpha-D-glucose; Sedoheptulose 7-phosphate; dTDP-4-acetamido-4,6-dideoxy-D-glucose; UDP-N-acetyl-D-mannosaminouronate; N-Acetylneuraminate 9-phosphate; ADP-D-glycero-beta-D-manno-heptose; ADP-L-glycero-beta-D-manno-heptose; dTDP-D-fucose; D-glycero-beta-D-manno-Heptose 7-phosphate; D-glycero-beta-D-manno-Heptose 1-phosphate; D-glycero-beta-D-manno-Heptose 1,7-bisphosphate; dTDP-4-oxo-6-deoxy-D-glucose; dTDP-3-oxo-6-deoxy-D-glucose; dTDP-3-amino-3,6-dideoxy-D-glucose; UDP-N-acetyl-D-galactosaminuronic acid; UDP-L-Ara4N; UDP-L-Ara4FN; UDP-L-Ara4O; Undecaprenyl phosphate alpha-L-Ara4FN; Undecaprenyl phosphate alpha-L-Ara4N; CDP-4-dehydro-3,6-dideoxy-D-glucose epimer; CDP-ascarylose; UDP-4-keto-rhamnose; UDP-2,3-diacetamido-2,3-dideoxy-alpha-D-glucuronate; UDP-2,3-diacetamido-2,3-dideoxy-alpha-D-mannuronate; UDP-2-acetamido-2,6-dideoxy-beta-L-arabino-hexos-4-ulose; D-glycero-alpha-D-manno-Heptose 7-phosphate; D-glycero-alpha-D-manno-Heptose 1,7-bisphosphate; D-glycero-alpha-D-manno-Heptose 1-phosphate; GDP-D-glycero-alpha-D-manno-heptose; dTDP-3-amino-3,6-dideoxy-alpha-D-galactopyranose; dTDP-3-dehydro-6-deoxy-alpha-D-galactopyranose; UDP-4-amino-4,6-dideoxy-N-acetyl-beta-L-altrosamine; UDP-2,4-bis(acetamido)-2,4,6-trideoxy-beta-L-altropyranose; 2,4-Bis(acetamido)-2,4,6-trideoxy-beta-L-altropyranose; Pseudaminic acid; CMP-pseudaminic acid; dTDP-3-acetamido-3,6-dideoxy-alpha-D-galactopyranose; UDP-N,N'-diacetylbacillosamine; UDP-2-acetamido-3-amino-2,3-dideoxy-alpha-D-glucuronate; UDP-2-acetamido-2-deoxy-alpha-D-ribo-hex-3-uluronate; dTDP-4-acetamido-4,6-dideoxy-alpha-D-galactose; N,N'-Diacetyllegionaminate; CMP-N,N'-diacetyllegionaminate; 2,4-Diacetamido-2,4,6-trideoxy-D-mannopyranose; GDP-4-dehydro-3,6-dideoxy-alpha-D-mannose; GDP-beta-L-colitose; GDP-4-amino-4,6-dideoxy-alpha-D-mannose; GDP-4-acetamido-4,6-dideoxy-alpha-D-mannose; dTDP-alpha-D-fucofuranose; UDP-2-acetamido-2,6-dideoxy-beta-L-talose; UDP-2-acetamido-2,6-dideoxy-beta-L-lyxo-4-hexulose; UDP-N-acetyl-beta-L-fucosamine; 3-Deoxy-D-glycero-D-galacto-non-2-ulopyranosonate; 3-Deoxy-D-glycero-D-galacto-non-2-ulopyranosonate 9-phosphate; CMP-3-deoxy-D-glycero-D-galacto-non-2-ulopyranosonate; UDP-2-acetamido-2-deoxy-alpha-D-galacturonamide; UDP-2,3-dideoxy-2-acetamido-3-acetamidino-alpha-D-mannuronic acid; UDP-2-acetamido-4-(D-alanylamino)-2,4,6-trideoxy-alpha-D-glucopyranose; UDP-2-acetamido-4-(D-alanylamino)-2,4,6-trideoxy-alpha-D-mannopyranose; 2-Acetamido-4-(D-alanylamino)-2,4,6-trideoxy-D-mannopyranose; 5-N-Acetyl-7-N-(D-alanyl)-legionaminic acid; CMP-5-N-acetyl-7-N-(D-alanyl)-legionaminic acid; UDP-2,4-diacetamido-2,4,6-trideoxy-beta-L-idose; UDP-2,4-diacetamido-2,4,6-trideoxy-beta-L-gulose; 2,4-Diacetamido-2,4,6-trideoxy-beta-L-gulose; 5,7-Diacetamido-3,5,7,9-tetradeoxy-L-glycero-D-galacto-non-2-ulosonic acid; CMP-5,7-diacetamido-3,5,7,9-tetradeoxy-L-glycero-D-galacto-non-2-ulosonic acid; dTDP-3-acetamido-3,6-dideoxy-alpha-D-glucose; UDP-2-acetamido-2,6-dideoxy-alpha-D-galactose; UDP-2-acetamido-2,6-dideoxy-alpha-D-glucose; UDP-2,6-dideoxy-2-acetamidino-beta-L-galactose; UDP-4-amino-4,6-dideoxy-N-acetyl-beta-L-idosamine; GDP-N-formyl-alpha-D-perosamine; UDP-2-acetamido-4-amino-2,4,6-trideoxy-D-galactose; UDP-2-acetamido-2-deoxy-L-altruronic acid; UDP-N-acetyl-alpha-D-xylosamine; UDP-yelosamine

Modules complete in this genome:
GDP-L-Fuc biosynthesis, GDP-Man => GDP-L-Fuc (M01016)
UDP-L-Rha biosynthesis, UDP-Glc => UDP-L-Rha (M01021)

Related pathways:
Pentose phosphate pathway; Fructose and mannose metabolism; Amino sugar and nucleotide sugar metabolism; Lipopolysaccharide biosynthesis

References:
Samuel G and Reeves P. Biosynthesis of O-antigens: genes and pathways involved in nucleotide sugar precursor synthesis and O-antigen assembly. Carbohydr Res 338:2503-19 (2003) doi:10.1016/j.carres.2003.07.009
Burrows LL et al. Molecular characterization of the Pseudomonas aeruginosa serotype O5 (PAO1) B-band lipopolysaccharide gene cluster. Mol Microbiol 22:481-95 (1996) PMID:8939432
Belanger M et al. Functional analysis of genes responsible for the synthesis of the B-band O antigen of Pseudomonas aeruginosa serotype O6 lipopolysaccharide. Microbiology 145 ( Pt 12):3505-21 (1999) doi:10.1099/00221287-145-12-3505
Dean CR and Goldberg JB. The wbpM gene in Pseudomonas aeruginosa serogroup O17 resides on a cryptic copy of the serogroup O11 O antigen gene locus. FEMS Microbiol Lett 187:59-63 (2000) doi:10.1111/j.1574-6968.2000.tb09137.x
Feng L et al. Structural and genetic characterization of enterohemorrhagic Escherichia coli O145 O antigen and development of an O145 serogroup-specific PCR assay. J Bacteriol 187:758-64 (2005) doi:10.1128/JB.187.2.758-764.2005
Westman EL et al. Biosynthesis of a rare di-N-acetylated sugar in the lipopolysaccharides of both Pseudomonas aeruginosa and Bordetella pertussis occurs via an identical scheme despite different gene clusters. J Bacteriol 190:6060-9 (2008) doi:10.1128/JB.00579-08
King JD et al. Review: Lipopolysaccharide biosynthesis in Pseudomonas aeruginosa. Innate Immun 15:261-312 (2009) doi:10.1177/1753425909106436
Perepelov AV et al. Structure of the O-antigen and characterization of the O-antigen gene cluster of Escherichia coli O108 containing 5,7-diacetamido-3,5,7,9-tetradeoxy-L-glycero-D-galacto-non-2-ulosonic (8-epilegionaminic) acid. Biochemistry (Mosc) 75:19-24 (2010) doi:10.1134/s0006297910010037
Hwang S et al. The Biosynthesis of UDP-D-QuiNAc in Bacillus cereus ATCC 14579. PLoS One 10:e0133790 (2015) doi:10.1371/journal.pone.0133790
McDonald ND et al. Structural and functional characterization of a modified legionaminic acid involved in glycosylation of a bacterial lipopolysaccharide. J Biol Chem 293:19113-19126 (2018) doi:10.1074/jbc.RA118.004966
